Clusters of the STRING functional association network
Organism: Microtetraspora glauca

Mixed, incl. Hemerythrin HHE cation binding domain, and EamA-like transporter family: GCA_001570385_05499; GCA_001570385_05500; GCA_001570385_05501; GCA_001570385_05502; GCA_001570385_05503
Mixed, incl. Berberine and berberine like , and FAD binding domain: GCA_001570385_00437; GCA_001570385_01314; GCA_001570385_02304; GCA_001570385_06257; GCA_001570385_06258; GCA_001570385_06259; GCA_001570385_07575
Mixed, incl. Endonuclease/Exonuclease/phosphatase family, and Cellular response to oxygen levels: GCA_001570385_00149; GCA_001570385_00150; GCA_001570385_00151; GCA_001570385_00152; GCA_001570385_00153; GCA_001570385_01626; GCA_001570385_02559; GCA_001570385_04501; GCA_001570385_04502; GCA_001570385_04503; GCA_001570385_04504; GCA_001570385_04505; GCA_001570385_04506; GCA_001570385_05632; GCA_001570385_07687
Mixed, incl. Endonuclease/Exonuclease/phosphatase family, and NB-ARC domain: GCA_001570385_01626; GCA_001570385_02559; GCA_001570385_04501; GCA_001570385_04502; GCA_001570385_05632; GCA_001570385_07687
Mixed, incl. Phosphotransferase enzyme family, and Haloacid dehalogenase-like hydrolase: GCA_001570385_07135; GCA_001570385_07136; GCA_001570385_07137; GCA_001570385_07138; GCA_001570385_07139; GCA_001570385_07140
Mixed, incl. PIN domain, and Antibiotic biosynthesis monooxygenase: GCA_001570385_00149; GCA_001570385_00150; GCA_001570385_00151; GCA_001570385_00152; GCA_001570385_00153
Protein serine/threonine kinase activity, and Forkhead associated domain: GCA_001570385_00016; GCA_001570385_00019; GCA_001570385_00200; GCA_001570385_00201; GCA_001570385_00202; GCA_001570385_00203; GCA_001570385_00204; GCA_001570385_00205; GCA_001570385_01050; GCA_001570385_01169; GCA_001570385_01315; GCA_001570385_01698; GCA_001570385_01807; GCA_001570385_01808; GCA_001570385_02564; GCA_001570385_02565; GCA_001570385_02594; GCA_001570385_02596; GCA_001570385_02729; GCA_001570385_02756; GCA_001570385_02757; GCA_001570385_02758; GCA_001570385_02776; GCA_001570385_02871; GCA_001570385_02885; GCA_001570385_03114; GCA_001570385_03264; GCA_001570385_03355; GCA_001570385_03443; GCA_001570385_03558; GCA_001570385_03559; GCA_001570385_03560; GCA_001570385_03561; GCA_001570385_03562; GCA_001570385_03563; GCA_001570385_03564; GCA_001570385_03749; GCA_001570385_03956; GCA_001570385_04260; GCA_001570385_04349; GCA_001570385_04573; GCA_001570385_04803; GCA_001570385_05421; GCA_001570385_05422; GCA_001570385_05423; GCA_001570385_05569; GCA_001570385_05726; GCA_001570385_05758; GCA_001570385_05759; GCA_001570385_05764; GCA_001570385_05850; GCA_001570385_06515; GCA_001570385_06519; GCA_001570385_07474; GCA_001570385_07686; GCA_001570385_08192; GCA_001570385_08318; GCA_001570385_08319; GCA_001570385_08320
Protein serine/threonine kinase activity, and Forkhead associated domain: GCA_001570385_00016; GCA_001570385_00019; GCA_001570385_01050; GCA_001570385_01169; GCA_001570385_01315; GCA_001570385_01698; GCA_001570385_01807; GCA_001570385_01808; GCA_001570385_02564; GCA_001570385_02565; GCA_001570385_02594; GCA_001570385_02596; GCA_001570385_02729; GCA_001570385_02756; GCA_001570385_02757; GCA_001570385_02758; GCA_001570385_02776; GCA_001570385_02871; GCA_001570385_03114; GCA_001570385_03264; GCA_001570385_03355; GCA_001570385_03443; GCA_001570385_03558; GCA_001570385_03559; GCA_001570385_03560; GCA_001570385_03561; GCA_001570385_03562; GCA_001570385_03563; GCA_001570385_03564; GCA_001570385_03749; GCA_001570385_03956; GCA_001570385_04260; GCA_001570385_04349; GCA_001570385_04573; GCA_001570385_04803; GCA_001570385_05421; GCA_001570385_05422; GCA_001570385_05423; GCA_001570385_05569; GCA_001570385_05726; GCA_001570385_05764; GCA_001570385_05850; GCA_001570385_06515; GCA_001570385_06519; GCA_001570385_07474; GCA_001570385_07686; GCA_001570385_08192; GCA_001570385_08318; GCA_001570385_08319; GCA_001570385_08320
Protein serine/threonine kinase activity, and Forkhead associated domain: GCA_001570385_00016; GCA_001570385_00019; GCA_001570385_01050; GCA_001570385_01169; GCA_001570385_01315; GCA_001570385_01698; GCA_001570385_01807; GCA_001570385_01808; GCA_001570385_02594; GCA_001570385_02596; GCA_001570385_02729; GCA_001570385_02756; GCA_001570385_02757; GCA_001570385_02758; GCA_001570385_02776; GCA_001570385_02871; GCA_001570385_03114; GCA_001570385_03264; GCA_001570385_03355; GCA_001570385_03443; GCA_001570385_03558; GCA_001570385_03559; GCA_001570385_03560; GCA_001570385_03561; GCA_001570385_03562; GCA_001570385_03563; GCA_001570385_03564; GCA_001570385_03749; GCA_001570385_03956; GCA_001570385_04349; GCA_001570385_04573; GCA_001570385_04803; GCA_001570385_05569; GCA_001570385_05726; GCA_001570385_05764; GCA_001570385_05850; GCA_001570385_06515; GCA_001570385_06519; GCA_001570385_07474; GCA_001570385_07686; GCA_001570385_08192; GCA_001570385_08318; GCA_001570385_08319; GCA_001570385_08320
Protein serine/threonine kinase activity, and Forkhead associated domain: GCA_001570385_00016; GCA_001570385_00019; GCA_001570385_01050; GCA_001570385_01169; GCA_001570385_01315; GCA_001570385_01698; GCA_001570385_02594; GCA_001570385_02596; GCA_001570385_02729; GCA_001570385_02756; GCA_001570385_02757; GCA_001570385_02758; GCA_001570385_02776; GCA_001570385_02871; GCA_001570385_03114; GCA_001570385_03264; GCA_001570385_03355; GCA_001570385_03443; GCA_001570385_03558; GCA_001570385_03559; GCA_001570385_03560; GCA_001570385_03561; GCA_001570385_03562; GCA_001570385_03563; GCA_001570385_03564; GCA_001570385_03749; GCA_001570385_03956; GCA_001570385_04349; GCA_001570385_04573; GCA_001570385_04803; GCA_001570385_05569; GCA_001570385_05726; GCA_001570385_05764; GCA_001570385_05850; GCA_001570385_06515; GCA_001570385_06519; GCA_001570385_07474; GCA_001570385_07686; GCA_001570385_08192
Protein serine/threonine kinase activity, and Forkhead associated domain: GCA_001570385_00016; GCA_001570385_00019; GCA_001570385_01050; GCA_001570385_01169; GCA_001570385_01315; GCA_001570385_02596; GCA_001570385_02729; GCA_001570385_02756; GCA_001570385_02757; GCA_001570385_02758; GCA_001570385_02776; GCA_001570385_02871; GCA_001570385_03264; GCA_001570385_03443; GCA_001570385_03558; GCA_001570385_03559; GCA_001570385_03560; GCA_001570385_03561; GCA_001570385_03562; GCA_001570385_03563; GCA_001570385_03564; GCA_001570385_03749; GCA_001570385_03956; GCA_001570385_04349; GCA_001570385_04573; GCA_001570385_04803; GCA_001570385_05569; GCA_001570385_05726; GCA_001570385_05764; GCA_001570385_05850; GCA_001570385_07474; GCA_001570385_07686; GCA_001570385_08192
Protein serine kinase activity, and Forkhead associated domain: GCA_001570385_00016; GCA_001570385_00019; GCA_001570385_01050; GCA_001570385_01315; GCA_001570385_02596; GCA_001570385_02729; GCA_001570385_02756; GCA_001570385_02757; GCA_001570385_02758; GCA_001570385_02776; GCA_001570385_02871; GCA_001570385_03264; GCA_001570385_03443; GCA_001570385_03558; GCA_001570385_03559; GCA_001570385_03560; GCA_001570385_03561; GCA_001570385_03562; GCA_001570385_03563; GCA_001570385_03564; GCA_001570385_03956; GCA_001570385_04349; GCA_001570385_04803; GCA_001570385_05726; GCA_001570385_05764; GCA_001570385_05850; GCA_001570385_07474
Protein serine kinase activity, and Forkhead associated domain: GCA_001570385_00016; GCA_001570385_00019; GCA_001570385_01050; GCA_001570385_01315; GCA_001570385_02596; GCA_001570385_02729; GCA_001570385_02756; GCA_001570385_02757; GCA_001570385_02758; GCA_001570385_02871; GCA_001570385_03443; GCA_001570385_03558; GCA_001570385_03559; GCA_001570385_03560; GCA_001570385_03561; GCA_001570385_03562; GCA_001570385_03563; GCA_001570385_03564; GCA_001570385_03956; GCA_001570385_05726; GCA_001570385_05764; GCA_001570385_05850
Mixed, incl. Forkhead associated domain, and PASTA: GCA_001570385_01050; GCA_001570385_01315; GCA_001570385_02596; GCA_001570385_02729; GCA_001570385_02756; GCA_001570385_02757; GCA_001570385_02758; GCA_001570385_03558; GCA_001570385_03559; GCA_001570385_03560; GCA_001570385_03561; GCA_001570385_03562; GCA_001570385_03563; GCA_001570385_03564; GCA_001570385_03956; GCA_001570385_05764; GCA_001570385_05850
Mixed, incl. PASTA, and Protein dephosphorylation: GCA_001570385_01050; GCA_001570385_02596; GCA_001570385_03558; GCA_001570385_03559; GCA_001570385_03560; GCA_001570385_03561; GCA_001570385_03562; GCA_001570385_03563; GCA_001570385_03564; GCA_001570385_03956
PASTA, and Forkhead associated domain: GCA_001570385_03558; GCA_001570385_03559; GCA_001570385_03560; GCA_001570385_03563; GCA_001570385_03564
